Glycerol degradation via glycerol kinase pathway in Immundisolibacter cernigliae

Class: Polyol metabolism. Proteins placed by automatic annotation (unreviewed entries).

Sub-pathway: sn-glycerol 3-phosphate from glycerol
Step 1 of 1: glycerol kinase (EC 2.7.1.30). Genes: glpK (PG2T_01090, A0A1B1YQ89)
  glycerol + ATP = sn-glycerol 3-phosphate + ADP + H(+) [RHEA:21644]
